AGORA2 Blautia producta ERR171261: Exchange/demand reaction
Organism: Blautia producta ERR171261
137 reactions and 120 genes.

1. Demand for ATP, Cytosolic
   ATP + H2O => ADP + H+ + phosphate  (cytosol)

2. DNA replication
   => DNA replication  (cytosol)
   Genes: ERR171261.contigs.RAST.CDS.419 and ERR171261.contigs.RAST.CDS.5148 and unknown gene and ERR171261.contigs.RAST.CDS.2089 and ERR171261.contigs.RAST.CDS.287 and (ERR171261.contigs.RAST.CDS.3568 or ERR171261.contigs.RAST.CDS.4049 or ERR171261.contigs.RAST.CDS.4191 or ERR171261.contigs.RAST.CDS.2659) and ERR171261.contigs.RAST.CDS.3944 and (ERR171261.contigs.RAST.CDS.1028 or ERR171261.contigs.RAST.CDS.283) and ERR171261.contigs.RAST.CDS.2031 and ERR171261.contigs.RAST.CDS.4950 and ERR171261.contigs.RAST.CDS.1748 and (ERR171261.contigs.RAST.CDS.2971 or ERR171261.contigs.RAST.CDS.1326) and ERR171261.contigs.RAST.CDS.2329 and (ERR171261.contigs.RAST.CDS.282 or ERR171261.contigs.RAST.CDS.1027) and (ERR171261.contigs.RAST.CDS.3521 or ERR171261.contigs.RAST.CDS.2874 or ERR171261.contigs.RAST.CDS.32 or ERR171261.contigs.RAST.CDS.25 or ERR171261.contigs.RAST.CDS.1320) and (ERR171261.contigs.RAST.CDS.1063 or ERR171261.contigs.RAST.CDS.5453 or ERR171261.contigs.RAST.CDS.4897) and unknown gene and ERR171261.contigs.RAST.CDS.2913 and ERR171261.contigs.RAST.CDS.882 and ERR171261.contigs.RAST.CDS.286 and ERR171261.contigs.RAST.CDS.2328 and ERR171261.contigs.RAST.CDS.5227 and unknown gene

3. Protein biosynthesis
   => Protein biosynthesis  (cytosol)
   Genes: ERR171261.contigs.RAST.CDS.2341 and (ERR171261.contigs.RAST.CDS.3677 or ERR171261.contigs.RAST.CDS.1040) and ERR171261.contigs.RAST.CDS.1776 and ERR171261.contigs.RAST.CDS.3606 and ERR171261.contigs.RAST.CDS.1783 and ERR171261.contigs.RAST.CDS.1788 and ERR171261.contigs.RAST.CDS.4818 and ERR171261.contigs.RAST.CDS.1013 and ERR171261.contigs.RAST.CDS.1165 and ERR171261.contigs.RAST.CDS.2658 and ERR171261.contigs.RAST.CDS.1772 and ERR171261.contigs.RAST.CDS.5069 and ERR171261.contigs.RAST.CDS.1774 and ERR171261.contigs.RAST.CDS.4651 and ERR171261.contigs.RAST.CDS.576 and ERR171261.contigs.RAST.CDS.5272 and ERR171261.contigs.RAST.CDS.4396 and ERR171261.contigs.RAST.CDS.1781 and ERR171261.contigs.RAST.CDS.33 and ERR171261.contigs.RAST.CDS.1413 and ERR171261.contigs.RAST.CDS.5764 and ERR171261.contigs.RAST.CDS.1780 and ERR171261.contigs.RAST.CDS.1775 and ERR171261.contigs.RAST.CDS.1770 and ERR171261.contigs.RAST.CDS.3938 and ERR171261.contigs.RAST.CDS.2302 and ERR171261.contigs.RAST.CDS.418 and ERR171261.contigs.RAST.CDS.1771 and ERR171261.contigs.RAST.CDS.1777 and ERR171261.contigs.RAST.CDS.4609 and ERR171261.contigs.RAST.CDS.3619 and ERR171261.contigs.RAST.CDS.1985 and ERR171261.contigs.RAST.CDS.2899 and ERR171261.contigs.RAST.CDS.1785 and unknown gene and ERR171261.contigs.RAST.CDS.4413 and ERR171261.contigs.RAST.CDS.4819 and ERR171261.contigs.RAST.CDS.1769 and ERR171261.contigs.RAST.CDS.1768 and (ERR171261.contigs.RAST.CDS.1415 or ERR171261.contigs.RAST.CDS.4558) and ERR171261.contigs.RAST.CDS.5071 and ERR171261.contigs.RAST.CDS.1778 and ERR171261.contigs.RAST.CDS.5271 and ERR171261.contigs.RAST.CDS.5225 and ERR171261.contigs.RAST.CDS.3595 and ERR171261.contigs.RAST.CDS.955 and ERR171261.contigs.RAST.CDS.2342 and ERR171261.contigs.RAST.CDS.4419 and unknown gene and ERR171261.contigs.RAST.CDS.1784 and ERR171261.contigs.RAST.CDS.1414 and ERR171261.contigs.RAST.CDS.5367 and ERR171261.contigs.RAST.CDS.1786 and ERR171261.contigs.RAST.CDS.26 and unknown gene and ERR171261.contigs.RAST.CDS.5762 and ERR171261.contigs.RAST.CDS.1779 and ERR171261.contigs.RAST.CDS.4011 and ERR171261.contigs.RAST.CDS.1394 and ERR171261.contigs.RAST.CDS.37 and ERR171261.contigs.RAST.CDS.1773 and ERR171261.contigs.RAST.CDS.5073 and ERR171261.contigs.RAST.CDS.1787 and (ERR171261.contigs.RAST.CDS.4397 or ERR171261.contigs.RAST.CDS.1416) and ERR171261.contigs.RAST.CDS.1686 and ERR171261.contigs.RAST.CDS.5074 and ERR171261.contigs.RAST.CDS.290 and ERR171261.contigs.RAST.CDS.5244 and ERR171261.contigs.RAST.CDS.2918 and ERR171261.contigs.RAST.CDS.3623 and ERR171261.contigs.RAST.CDS.5072 and ERR171261.contigs.RAST.CDS.1164 and (ERR171261.contigs.RAST.CDS.4823 or ERR171261.contigs.RAST.CDS.5184) and ERR171261.contigs.RAST.CDS.3594 and ERR171261.contigs.RAST.CDS.5965 and ERR171261.contigs.RAST.CDS.1782 and ERR171261.contigs.RAST.CDS.3605

4. RNA transcription
   => RNA transcription  (cytosol)
   Genes: ERR171261.contigs.RAST.CDS.2896 and ERR171261.contigs.RAST.CDS.3950 and unknown gene and ERR171261.contigs.RAST.CDS.291 and ERR171261.contigs.RAST.CDS.3597 and ERR171261.contigs.RAST.CDS.2914 and ERR171261.contigs.RAST.CDS.5070 and (ERR171261.contigs.RAST.CDS.2970 or ERR171261.contigs.RAST.CDS.1412) and ERR171261.contigs.RAST.CDS.1023 and unknown genes and ERR171261.contigs.RAST.CDS.3598 and unknown gene

Boundary reactions, cytosol, leaves the system: 4-Hydroxy-benzyl alcohol; 5-deoxyribose; Hydroquinone; Biotin.

Boundary reactions, cytosol, both ways: 4,5-dihydroxy-2,3-pentanedione; Produced biomass; Peptidoglycan polymer (n-1 subunits).

Boundary reactions, extracellular space, both ways: meso-2,6-Diaminoheptanedioate; L-cysteate(1-); Acetate; Acetaldehyde; N-acetyl-D-glucosamine; L-alanine; L-alanyl-L-aspartate; L-alanyl-L-glutamine; L-alanyl-L-glutamate; L-alanylglycine; L-alanyl-L-histidine; L-alanyl-L-leucine; L-alanyl-L-threonine; L-arabinose; Arabinotriose; Arbutin; L-arginine; Arsenobetaine; Biotin; butanesulfonate; calcium(2+); Cadmium; cellobiose; L-cysteinylglycine; Choline; Choline sulfate; Chloride; Carbon dioxide; Co2+; L-Carnitine; chromate; crotonobetaine; Cu2+; laurate; Dextrin; 2-deoxy-D-ribose; Ethanolamine; ethanesulfonate; Ethanol; Fe2+; Fe3+; Ferrichrome; Folate; Formate; D-Fructose; Fumarate; D-Galactose; galactitol; D-Glucosamine; gamma-butyrobetaine; D-glucose; L-glutamate; Glycyl-L-asparagine; Glycyl-L-aspartate; glycine betaine; Glycerol 3-phosphate; Gly-Cys; Glycyl-L-glutamine; Glycyl-L-glutamate; Glycylleucine; Glycyl-L-methionine; Glycylphenylalanine; Glycylproline; Glycyl-L-tyrosine; proton; Hydrogen; Water; hexanesulfonate; Hg2+; Hypoxanthine; L-isoleucine; Isethionic acid; potassium; D-lactate; L-lactate; Lactose; L-leucine; L-lysine; Maltose; Maltohexaose; maltotriose; D-Mannose; mannotriose (beta-1,4); Melibiose; L-methionyl-L-alanine; magnesium; Mn2+; D-Mannitol; 3-(n-Morpholino)Propanesulfonic Acid; Menaquinone 7; methanesulfonate; Sodium; Ammonium; O2; octadecanoate (n-C18:0); Ornithine; Lead; L-phenylalanine; Protoheme; hydrogenphosphate; (R)-Pantothenate; L-proline; Putrescine; Raffinose; D-ribose; Riboflavin; Salicin; D-glucitol; L-serine; Siroheme; sulfate; Spermidine; Stachyose; Succinate; Sucrose; sulfoacetate; Taurine; Thiamin; Trehalose; tetradecanoate (n-C14:0); L-tyrosine; uracil; L-valine; Xanthine; aldehydo-D-xylose; Zinc.

Genes: ERR171261.contigs.RAST.CDS.419, ERR171261.contigs.RAST.CDS.5148, ERR171261.contigs.RAST.CDS.2089, ERR171261.contigs.RAST.CDS.287, ERR171261.contigs.RAST.CDS.3568, ERR171261.contigs.RAST.CDS.4049, ERR171261.contigs.RAST.CDS.4191, ERR171261.contigs.RAST.CDS.2659, ERR171261.contigs.RAST.CDS.3944, ERR171261.contigs.RAST.CDS.1028, ERR171261.contigs.RAST.CDS.283, ERR171261.contigs.RAST.CDS.2031, ERR171261.contigs.RAST.CDS.4950, ERR171261.contigs.RAST.CDS.1748, ERR171261.contigs.RAST.CDS.2971, ERR171261.contigs.RAST.CDS.1326, ERR171261.contigs.RAST.CDS.2329, ERR171261.contigs.RAST.CDS.282, ERR171261.contigs.RAST.CDS.1027, ERR171261.contigs.RAST.CDS.3521, ERR171261.contigs.RAST.CDS.2874, ERR171261.contigs.RAST.CDS.32, ERR171261.contigs.RAST.CDS.25, ERR171261.contigs.RAST.CDS.1320, ERR171261.contigs.RAST.CDS.1063, ERR171261.contigs.RAST.CDS.5453, ERR171261.contigs.RAST.CDS.4897, ERR171261.contigs.RAST.CDS.2913, ERR171261.contigs.RAST.CDS.882, ERR171261.contigs.RAST.CDS.286, ERR171261.contigs.RAST.CDS.2328, ERR171261.contigs.RAST.CDS.5227, ERR171261.contigs.RAST.CDS.2341, ERR171261.contigs.RAST.CDS.3677, ERR171261.contigs.RAST.CDS.1040, ERR171261.contigs.RAST.CDS.1776, ERR171261.contigs.RAST.CDS.3606, ERR171261.contigs.RAST.CDS.1783, ERR171261.contigs.RAST.CDS.1788, ERR171261.contigs.RAST.CDS.4818, ERR171261.contigs.RAST.CDS.1013, ERR171261.contigs.RAST.CDS.1165, ERR171261.contigs.RAST.CDS.2658, ERR171261.contigs.RAST.CDS.1772, ERR171261.contigs.RAST.CDS.5069, ERR171261.contigs.RAST.CDS.1774, ERR171261.contigs.RAST.CDS.4651, ERR171261.contigs.RAST.CDS.576, ERR171261.contigs.RAST.CDS.5272, ERR171261.contigs.RAST.CDS.4396, ERR171261.contigs.RAST.CDS.1781, ERR171261.contigs.RAST.CDS.33, ERR171261.contigs.RAST.CDS.1413, ERR171261.contigs.RAST.CDS.5764, ERR171261.contigs.RAST.CDS.1780, ERR171261.contigs.RAST.CDS.1775, ERR171261.contigs.RAST.CDS.1770, ERR171261.contigs.RAST.CDS.3938, ERR171261.contigs.RAST.CDS.2302, ERR171261.contigs.RAST.CDS.418, ERR171261.contigs.RAST.CDS.1771, ERR171261.contigs.RAST.CDS.1777, ERR171261.contigs.RAST.CDS.4609, ERR171261.contigs.RAST.CDS.3619, ERR171261.contigs.RAST.CDS.1985, ERR171261.contigs.RAST.CDS.2899, ERR171261.contigs.RAST.CDS.1785, ERR171261.contigs.RAST.CDS.4413, ERR171261.contigs.RAST.CDS.4819, ERR171261.contigs.RAST.CDS.1769, ERR171261.contigs.RAST.CDS.1768, ERR171261.contigs.RAST.CDS.1415, ERR171261.contigs.RAST.CDS.4558, ERR171261.contigs.RAST.CDS.5071, ERR171261.contigs.RAST.CDS.1778, ERR171261.contigs.RAST.CDS.5271, ERR171261.contigs.RAST.CDS.5225, ERR171261.contigs.RAST.CDS.3595, ERR171261.contigs.RAST.CDS.955, ERR171261.contigs.RAST.CDS.2342, ERR171261.contigs.RAST.CDS.4419, ERR171261.contigs.RAST.CDS.1784, ERR171261.contigs.RAST.CDS.1414, ERR171261.contigs.RAST.CDS.5367, ERR171261.contigs.RAST.CDS.1786, ERR171261.contigs.RAST.CDS.26, ERR171261.contigs.RAST.CDS.5762, ERR171261.contigs.RAST.CDS.1779, ERR171261.contigs.RAST.CDS.4011, ERR171261.contigs.RAST.CDS.1394, ERR171261.contigs.RAST.CDS.37, ERR171261.contigs.RAST.CDS.1773, ERR171261.contigs.RAST.CDS.5073, ERR171261.contigs.RAST.CDS.1787, ERR171261.contigs.RAST.CDS.4397, ERR171261.contigs.RAST.CDS.1416, ERR171261.contigs.RAST.CDS.1686, ERR171261.contigs.RAST.CDS.5074, ERR171261.contigs.RAST.CDS.290, ERR171261.contigs.RAST.CDS.5244, ERR171261.contigs.RAST.CDS.2918, ERR171261.contigs.RAST.CDS.3623, ERR171261.contigs.RAST.CDS.5072, ERR171261.contigs.RAST.CDS.1164, ERR171261.contigs.RAST.CDS.4823, ERR171261.contigs.RAST.CDS.5184, ERR171261.contigs.RAST.CDS.3594, ERR171261.contigs.RAST.CDS.5965, ERR171261.contigs.RAST.CDS.1782, ERR171261.contigs.RAST.CDS.3605, ERR171261.contigs.RAST.CDS.2896, ERR171261.contigs.RAST.CDS.3950, ERR171261.contigs.RAST.CDS.291, ERR171261.contigs.RAST.CDS.3597, ERR171261.contigs.RAST.CDS.2914, ERR171261.contigs.RAST.CDS.5070, ERR171261.contigs.RAST.CDS.2970, ERR171261.contigs.RAST.CDS.1412, ERR171261.contigs.RAST.CDS.1023, ERR171261.contigs.RAST.CDS.3598